Organism: Cannabis sativa

Inferred computationally, by protein orthology, from the curated rice pathway; names of forms and residue numbers follow that pathway's proteins.

Steps (the source gives no order; links and order are inferred where one step's product is used by another):

Step 1: PIN2 [endosome] PIN2 [plasma membrane]
Equation: PIN2 (LOC115724649) [endosome] => LOC115724649 [plasma membrane]
Activated by: Homologues of VLN2 [cytosol]
Where:
  Homologues of VLN2 = any of VLN2 (evm.TU.03.1809), VLN2 (evm.TU.03.1840)
Followed by: step 2

Step 2: Auxin efflux transport (plasma membrane)
Equation: IAA(-) [cytosol] => IAA(-) [periplasmic space]
Catalyst: LOC115724649 [plasma membrane]
Where:
  IAA(-) = indole-3-acetate
Follows, from another pathway: Polar auxin transport

Members (3): LOC115724649, evm.TU.03.1809, evm.TU.03.1840

These steps make up the pathway: Gravity sensing and statolith sedimentation
Plant Reactome R-CSC-9924494; GO: gravitropism (GO:0009630)

Parent pathway: Root gravitropism; Shoot gravitropism: development, growth, and architecture of shoot in response to gravity